DNA replication - Candidatus Pelagibacter giovannonii
KEGG pathway peg03030
Organism: Candidatus Pelagibacter giovannonii (Prokaryotes > Bacteria > Alphaproteobacteria > Pelagibacter)
The steps and any description are KEGG's general ones. This genome's genes are matched to them by orthology.
Class: Genetic Information Processing > Replication and repair

[Genes]
* dnaQ (E5R92_04605): DNA polymerase III subunit epsilon [K02342; EC 2.7.7.7]
* dnaE (E5R92_01460): DNA polymerase III subunit alpha [K02337; EC 2.7.7.7]
* dnaX (E5R92_03640): DNA polymerase III subunit gamma/tau [K02343; EC 2.7.7.7]
* E5R92_01020: AAA family ATPase [K02341; EC 2.7.7.7]
* holA (E5R92_04530): DNA polymerase III subunit delta [K02340; EC 2.7.7.7]
* dnaN (E5R92_04260): DNA polymerase III subunit beta [K02338; EC 2.7.7.7]
* E5R92_02555: replicative DNA helicase [K02314; EC 5.6.2.3]
* dnaG (E5R92_06140): DNA primase [K02316; EC 2.7.7.101]
* ssb (E5R92_01100): single-stranded DNA-binding protein [K03111]
* rnhA (E5R92_05660): ribonuclease HI [K03469; EC 3.1.26.4]
* E5R92_05750: ribonuclease HII [K03470; EC 3.1.26.4]
* polA (E5R92_05320): DNA polymerase I [K02335; EC 2.7.7.7]
* ligA (E5R92_06265): NAD-dependent DNA ligase LigA [K01972; EC 6.5.1.2]
